L-proline biosynthesis in Parasedimentitalea marina

Class: Amino-acid biosynthesis. Proteins placed by automatic annotation (unreviewed entries).

Sub-pathway: L-glutamate 5-semialdehyde from L-glutamate
Step 1 of 2: glutamate 5-kinase (EC 2.7.2.11). Genes: proB (EBB79_10490, A0A3T0N2Q2)
  L-glutamate + ATP = L-glutamyl 5-phosphate + ADP [RHEA:14877]
Step 2 of 2: glutamate-5-semialdehyde dehydrogenase (EC 1.2.1.41). Genes: proA (EBB79_10495, A0A3T0N8Q5)
  L-glutamate 5-semialdehyde + phosphate + NADP(+) = L-glutamyl 5-phosphate + NADPH + H(+) [RHEA:19541]

Sub-pathway: L-proline from L-glutamate 5-semialdehyde
Step 1 of 1: pyrroline-5-carboxylate reductase (EC 1.5.1.2). Genes: proC (EBB79_15845, A0A3T0N5B3)
  L-proline + NAD(+) = (S)-1-pyrroline-5-carboxylate + NADH + 2 H(+) [RHEA:14105]
  L-proline + NADP(+) = (S)-1-pyrroline-5-carboxylate + NADPH + 2 H(+) [RHEA:14109]
